Organism: Coffea canephora
Source: MapMan bin assignment (PLAZA 5.0)

Pythosulfokine precursor polypeptide (5):
Cc01_g09790 Cc02_g20030 Cc06_g05290 Cc07_g07320 Cc10_g07550

Pythosulfokine receptor (3):
Cc03_g11610, Cc05_g11860, Cc11_g02830

MapMan bin: Phytohormone action > signalling peptides > NCRP (non-cysteine-rich-peptide) category > phytosulfokine activity
Identifier: 11.10.1.2
Parent bin: Phytohormone action > signalling peptides > NCRP (non-cysteine-rich-peptide) category
Child terms with annotated genes: Phytohormone action > signalling peptides > NCRP (non-cysteine-rich-peptide) category > phytosulfokine activity > pythosulfokine precursor polypeptide (PSK) (5); Phytohormone action > signalling peptides > NCRP (non-cysteine-rich-peptide) category > phytosulfokine activity > pythosulfokine peptide receptor (PSKR) (3)
